# Pyrimidine metabolism - Indolivaga capnocytophagoides SMU001
KEGG pathway icn00240
Organism: Indolivaga capnocytophagoides SMU001
Derived from the reference map by orthology, which does not show that the pathway is active here.
Only part of this genome's gene assignments is listed here.
Class: Metabolism > Nucleotide metabolism

Reactions:
* Orotate + 5-Phospho-alpha-D-ribose 1-diphosphate <=> Orotidine 5'-phosphate. Orotidine 5'-phosphate + Diphosphate <=> Orotate + 5-Phospho-alpha-D-ribose 1-diphosphate (R01870, EC 2.4.2.10). Catalysed by orotate phosphoribosyltransferase: pyrE (DCPSUM001_05690).
